# Styrene degradation - Microbulbifer sp. THAF38
KEGG pathway mict00643
Organism: Microbulbifer sp. THAF38 (Prokaryotes > Bacteria > other Gammaproteobacteria > Microbulbifer)
Derived from the reference map by orthology, which does not show that the pathway is active here.
Class: Metabolism > Xenobiotics biodegradation and metabolism

[Reactions]
  Homogentisate => 4-Maleylacetoacetate. Homogentisate + Oxygen <=> 4-Maleylacetoacetate (R02519, EC 1.13.11.5). Catalysed by homogentisate 1,2-dioxygenase: hmgA (FIU95_12655).
  4-Maleylacetoacetate <=> 4-Fumarylacetoacetate (R03181, EC 5.2.1.2). Catalysed by maleylacetoacetate isomerase: nagL (FIU95_12660).
  4-Fumarylacetoacetate => Fumarate + Acetoacetate. Acetoacetate + Fumarate <=> 4-Fumarylacetoacetate + H2O (R01364, EC 3.7.1.2). Catalysed by fumarylacetoacetate (FAA) hydrolase: FIU95_00500.
  Phenylacetonitrile => Phenylacetic acid. Phenylacetonitrile + 2 H2O <=> Phenylacetic acid + Ammonia (R07855, EC 3.5.5.1). Catalysed by nitrilase: FIU95_06560.
